Ribosome 50S subunit in Allobranchiibius GilTou73

Genome GCF_021391335.1 (Actinomycetota); 32 of 33 orthologous groups present.

- RplB, Ribosomal protein L2 (COG0090): LVQ62_RS07230 (WP_179482583.1, 276 aa)
- RplC, Ribosomal protein L3 (COG0087): LVQ62_RS07215 (WP_179482587.1, 221 aa)
- RplD, Ribosomal protein L4 (COG0088): LVQ62_RS07220 (WP_179482585.1, 220 aa)
- RplE, Ribosomal protein L5 (COG0094): LVQ62_RS07275 (WP_233766996.1, 195 aa)
- RplF, Ribosomal protein L6P/L9E (COG0097): LVQ62_RS07290 (WP_179482562.1, 178 aa)
- RplI, Ribosomal protein L9 (COG0359): LVQ62_RS04410 (WP_179483350.1, 149 aa)
- RplJ, Ribosomal protein L10 (COG0244): LVQ62_RS07030 (WP_233766913.1, 191 aa)
- RplK, Ribosomal protein L11 (COG0080): LVQ62_RS07015 (WP_233766906.1, 144 aa)
- RplL, Ribosomal protein L7/L12 (COG0222): LVQ62_RS07035 (WP_179482644.1, 127 aa)
- RplM, Ribosomal protein L13 (COG0102): LVQ62_RS07440 (WP_179482511.1, 149 aa)
- RplN, Ribosomal protein L14 (COG0093): LVQ62_RS07265 (WP_145229687.1, 122 aa)
- RplO, Ribosomal protein L15 (COG0200): LVQ62_RS07310 (WP_233767004.1, 162 aa)
- RplP, Ribosomal protein L16/L10AE (COG0197): LVQ62_RS07250 (WP_179482575.1, 139 aa)
- RplQ, Ribosomal protein L17 (COG0203): LVQ62_RS07365 (WP_233767019.1, 238 aa)
- RplR, Ribosomal protein L18 (COG0256): LVQ62_RS07295 (WP_233766998.1, 124 aa)
- RplS, Ribosomal protein L19 (COG0335): LVQ62_RS15375 (WP_179479789.1, 123 aa)
- RplT, Ribosomal protein L20 (COG0292): LVQ62_RS13865 (WP_179480266.1, 130 aa)
- RplU, Ribosomal protein L21 (COG0261): LVQ62_RS14995 (WP_179479884.1, 102 aa)
- RplV, Ribosomal protein L22 (COG0091): LVQ62_RS07240 (WP_179482579.1, 122 aa)
- RplW, Ribosomal protein L23 (COG0089): LVQ62_RS07225 (WP_233766987.1, 104 aa)
- RplX, Ribosomal protein L24 (COG0198): LVQ62_RS07270 (WP_233766994.1, 130 aa)
- RplY, Ribosomal protein L25 (general stress protein Ctc) (COG1825): LVQ62_RS00120 (WP_179479093.1, 228 aa)
- RpmA, Ribosomal protein L27 (COG0211): LVQ62_RS14990 (WP_179479886.1, 90 aa)
- RpmB, Ribosomal protein L28 (COG0227): LVQ62_RS15765 (WP_179479684.1, 64 aa)
- RpmC, Ribosomal protein L29 (COG0255): LVQ62_RS07255 (WP_179482572.1, 84 aa)
- RpmD, Ribosomal protein L30/L7E (COG1841): LVQ62_RS07305 (WP_233767000.1, 60 aa)
- RpmE, Ribosomal protein L31 (COG0254): LVQ62_RS08525 (WP_179482075.1, 72 aa)
- RpmF, Ribosomal protein L32 (COG0333): LVQ62_RS15735 (WP_179479694.1, 64 aa)
- RpmG, Ribosomal protein L33 (COG0267): LVQ62_RS06940 (WP_179482681.1, 56 aa)
- RpmH, Ribosomal protein L34 (COG0230): LVQ62_RS04065 (WP_179483390.1, 45 aa)
- RpmI, Ribosomal protein L35 (COG0291): LVQ62_RS13870 (WP_179480264.1, 64 aa)
- RpmJ, Ribosomal protein L36 (COG0257): LVQ62_RS07340 (WP_179482544.1, 37 aa)
Not found in this genome: RplA (COG0081)
